CLEC2L
Organism: Homo sapiens
Evidence: text mining, prediction, high-throughput screens or automatic expansion of pathway diagrams; not curated as such by hand
Identifier: P0C7M8
Protein name: C-type lectin domain family 2 member L

Text-mined or predicted regulation:
Transcription factors without a cited paper, each regulates transcription of CLEC2L: CEBPA, CTCF, EGR1, FOS [PAZAR, DoRothEA confidence D]